Protein modification > cysteine disulfide formation > endoplasmic reticulum > protein disulfide isomerase (PDI-A)
Brassica napus, MapMan bin assignment (PLAZA 5.0)

Identifier: 18.12.1.5
Parent bin: Protein modification > cysteine disulfide formation > endoplasmic reticulum

Genes assigned to this bin (8):
A10p03460, A05p00460, C04p00410, C05p05980, C03p30980, A06p05040, C05p03170, A03p25980
